Pathway: Arginine and proline metabolism - Cohnella abietis
KEGG pathway cohn00330
Organism: Cohnella abietis (Prokaryotes > Bacteria > Bacilli > Cohnella)
Derived from the reference map by orthology, which does not show that the pathway is active here.
Class: Metabolism > Amino acid metabolism

[Proline biosynthesis, glutamate => proline (module M00015, complete in this genome)]
1) L-Glutamate => L-Glutamyl 5-phosphate. ATP + L-Glutamate <=> ADP + L-Glutamyl 5-phosphate (R00239, EC 2.7.2.11). Catalysed by glutamate 5-kinase: proB (KCTCHS21_26550).
2) L-Glutamyl 5-phosphate => L-Glutamate 5-semialdehyde. L-Glutamate 5-semialdehyde + Orthophosphate + NADP+ <=> L-Glutamyl 5-phosphate + NADPH + H+ (R03313, EC 1.2.1.41). Catalysed by glutamate-5-semialdehyde dehydrogenase: proA (KCTCHS21_26540).
3) L-Glutamate 5-semialdehyde <=> (S)-1-Pyrroline-5-carboxylate. L-Glutamate 5-semialdehyde <=> (S)-1-Pyrroline-5-carboxylate + H2O (R03314). Non-enzymatic.
4) (S)-1-Pyrroline-5-carboxylate <=> L-Proline. L-Proline + NADP+ <=> (S)-1-Pyrroline-5-carboxylate + NADPH + H+ (R01251, EC 1.5.1.2). Catalysed by pyrroline-5-carboxylate reductase: proH (KCTCHS21_26530).

[Polyamine biosynthesis, arginine => agmatine => putrescine => spermidine (module M00133, partly present)]
1) L-Arginine => Agmatine. L-Arginine <=> Agmatine + CO2 (R00566, EC 4.1.1.19). Catalysed by arginine decarboxylase: speA (KCTCHS21_39920).
2) Agmatine => Putrescine. Agmatine + H2O <=> Putrescine + Urea (R01157, EC 3.5.3.11). Catalysed by agmatinase: speB (KCTCHS21_04680).
3) New starting compound: S-Adenosyl-L-methionine => S-Adenosylmethioninamine. Reaction R00178. No gene is listed for this step.
4) S-Adenosylmethioninamine + Putrescine => Spermidine. S-Adenosylmethioninamine + Putrescine <=> 5'-Methylthioadenosine + Spermidine (R01920, EC 2.5.1.16). Catalysed by spermidine synthase: KCTCHS21_35420.

[Further reactions]
* N4-Acetylaminobutanal => 4-Acetamidobutanoate. N4-Acetylaminobutanal + NAD+ + H2O <=> 4-Acetamidobutanoate + NADH + H+ (R05050, EC 1.2.1.3). Catalysed by aldehyde dehydrogenase (NAD+): ywdH (KCTCHS21_47560).
* (S)-1-Pyrroline-5-carboxylate <=> L-Proline. L-Proline + NAD+ <=> (S)-1-Pyrroline-5-carboxylate + NADH + H+ (R01248, EC 1.5.1.2). Catalysed by pyrroline-5-carboxylate reductase: proH.
* N(omega)-Hydroxyarginine => Nitric oxide. 2 N(omega)-Hydroxyarginine + Reduced flavodoxin + 2 Oxygen <=> 2 L-Citrulline + 2 Nitric oxide + Oxidized flavodoxin + 2 H2O (R11713, EC 1.14.14.47). Catalysed by nitric-oxide synthase, bacterial: KCTCHS21_31900.
* 4-Guanidinobutanamide => 4-Guanidinobutanoate. 4-Guanidinobutanamide + H2O <=> 4-Guanidinobutanoate + Ammonia (R03180, EC 3.5.1.4). Catalysed by amidase: KCTCHS21_40140, gatA_1 (KCTCHS21_41110).
* L-Arginine => N(omega)-Hydroxyarginine. 2 L-Arginine + 2 Reduced flavodoxin + 2 Oxygen <=> 2 N(omega)-Hydroxyarginine + 2 Oxidized flavodoxin + 2 H2O (R11712, EC 1.14.14.47). Catalysed by nitric-oxide synthase, bacterial: KCTCHS21_31900.
* 4-Aminobutyraldehyde => 4-Aminobutanoate. 4-Aminobutyraldehyde + NADP+ + H2O <=> 4-Aminobutanoate + NADPH + H+ (R01986, EC 1.2.1.3). Catalysed by aldehyde dehydrogenase (NAD+): ywdH.
* 4-Aminobutyraldehyde => 4-Aminobutanoate. 4-Aminobutyraldehyde + NAD+ + H2O <=> 4-Aminobutanoate + NADH + H+ (R02549, EC 1.2.1.3). Catalysed by aldehyde dehydrogenase (NAD+): ywdH.
* Putrescine => N-Acetylputrescine. Acetyl-CoA + Putrescine <=> CoA + N-Acetylputrescine (R01154, EC 2.3.1.57). Catalysed by diamine N-acetyltransferase: KCTCHS21_03990, KCTCHS21_32620.
* Agmatine => N1-[(S)-3-amino-3-carboxypropyl]agmatine. N1-[(S)-3-amino-3-carboxypropyl]agmatine + NADP+ + H2O <=> Agmatine + L-Aspartate 4-semialdehyde + NADPH + H+ (R13291, EC 1.5.1.55). Catalysed by carboxyaminopropylagmatine dehydrogenase: KCTCHS21_60360.
* N1-[(S)-3-amino-3-carboxypropyl]agmatine => N1-(3-Aminopropyl)agmatine. N1-[(S)-3-amino-3-carboxypropyl]agmatine <=> N1-(3-Aminopropyl)agmatine + CO2 (R13284, EC 4.1.1.127). Catalysed by carboxyaminopropylagmatine decarboxylase: nspC (KCTCHS21_60370).
* Creatinine <=> Creatine. Creatinine + H2O <=> Creatine (R01884, EC 3.5.2.10). Catalysed by creatinine amidohydrolase: KCTCHS21_09960, KCTCHS21_46120, KCTCHS21_53040.
* N-Methylhydantoin <=> N-Carbamoylsarcosine. ATP + N-Methylhydantoin + 2 H2O <=> ADP + Orthophosphate + N-Carbamoylsarcosine (R03187, EC 3.5.2.14). Catalysed by N-methylhydantoinase A: hyuA (KCTCHS21_06440); N-methylhydantoinase B: hyuB (KCTCHS21_06450).
* L-Proline => Hydroxyproline. L-Proline + 2-Oxoglutarate + Oxygen <=> Hydroxyproline + Succinate + CO2 (R01252, EC 1.14.11.2). Catalysed by prolyl 4-hydroxylase: KCTCHS21_02330.
* L-1-Pyrroline-3-hydroxy-5-carboxylate => Hydroxyproline. Hydroxyproline + NAD+ <=> L-1-Pyrroline-3-hydroxy-5-carboxylate + NADH + H+ (R03291, EC 1.5.1.2). Catalysed by pyrroline-5-carboxylate reductase: proH.
* L-1-Pyrroline-3-hydroxy-5-carboxylate => Hydroxyproline. Hydroxyproline + NADP+ <=> L-1-Pyrroline-3-hydroxy-5-carboxylate + NADPH + H+ (R03293, EC 1.5.1.2). Catalysed by pyrroline-5-carboxylate reductase: proH.
* L-erythro-4-Hydroxyglutamate => (4R)-4-Hydroxy-2-oxoglutarate. D-Aspartate + (4R)-4-Hydroxy-2-oxoglutarate <=> Oxaloacetate + L-erythro-4-Hydroxyglutamate (R05053, EC 2.6.1.21). Catalysed by D-alanine transaminase: KCTCHS21_07350.

[Modules complete in this genome]
* Proline biosynthesis, glutamate => proline (M00015)
